Organism: Balanus glandula. Proteins placed by automatic annotation (unreviewed entries).

Member: cytochrome-c oxidase (EC 7.1.1.9). Genes: COI (D9HQF9)
  4 Fe(II)-[cytochrome c] + O2 + 8 H(+)(in) = 4 Fe(III)-[cytochrome c] + 2 H2O + 4 H(+)(out) [RHEA:11436]

Pathway: oxidative phosphorylation (energy metabolism) in Balanus glandula.
